PpGpp biosynthesis in Levilactobacillus paucivorans

Class: Purine metabolism. Proteins placed by automatic annotation (unreviewed entries).

Sub-pathway: ppGpp from GTP
Step 1 of 2: GTP diphosphokinase (EC 2.7.6.5). Genes: IV54_GL000938 (A0A0R2L984)
  GTP + ATP = guanosine 3'-diphosphate 5'-triphosphate + AMP [RHEA:22088]

Not placed at a step:
Other members. Genes: IV54_GL001350 (A0A0R2LE35), IV54_GL001826 (A0A0R2M0G4)
